Tricarboxylic acid cycle in Winogradskyella thalassocola

Class: Carbohydrate metabolism. Proteins placed by automatic annotation (unreviewed entries).

Sub-pathway: (S)-malate from fumarate
Step 1 of 1: fumarate hydratase (EC 4.2.1.2). Genes: fumC (SAMN04489796_103168, A0A1G8DBH8)
  (S)-malate = fumarate + H2O [RHEA:12460]

Sub-pathway: isocitrate from oxaloacetate
Step 1 of 2: citrate synthase (unknown stereospecificity) (EC 2.3.3.16); citrate (Si)-synthase (EC 2.3.3.1). Genes: SAMN04489796_107143 (A0A1G8I605)
  oxaloacetate + acetyl-CoA + H2O = citrate + CoA + H(+) [RHEA:16845]
Step 2 of 2: aconitate hydratase (EC 4.2.1.3). Genes: SAMN04489796_102405 (A0A1G8BSY8)
  citrate = D-threo-isocitrate [RHEA:10336]

Sub-pathway: succinate from succinyl-CoA (ligase route)
Step 1 of 1: succinate--CoA ligase (ADP-forming) (EC 6.2.1.5); succinate--CoA ligase (GDP-forming) (EC 6.2.1.4). Genes: sucD (SAMN04489796_103257, A0A1G8DMU8), sucC (SAMN04489796_10471, A0A1G8EXC5)
  succinate + ATP + CoA = succinyl-CoA + ADP + phosphate [RHEA:17661]
  GTP + succinate + CoA = succinyl-CoA + GDP + phosphate [RHEA:22120]
